MapMan bin: Protein modification > lipidation > N-terminal myristoylation > N-myristoyltransferase
Species: Sequoiadendron giganteum
Database: MapMan bin assignment (PLAZA 5.0)
Identifier: 18.3.1.1
Parent bin: Protein modification > lipidation > N-terminal myristoylation

Genes assigned to this bin (1):
- SEGI_41111
